Mtrex
Organism: Mus musculus (translated from human by orthology)
Identifier: Q9CZU3
Protein name: Exosome RNA helicase MTR4

Regulation collected from pathway and interaction resources:
- Atr acts on Mtrex [SPIKE; PMID 17478428]
- Binding partners, no direction known: Exosc2 [HINT, HPRD; PMID 29906447, 33961781, 11719186]; Exosc4 [HINT, HPRD; PMID 11719186, 33961781]; Exosc5 [HINT, HPRD; PMID 11719186, 26496610, 33961781]; Exosc6 [HINT, HPRD; PMID 11719186, 15231747]; Exosc7 [HINT, HPRD; PMID 11719186, 33961781]; Mphosph6 [HINT, HPRD, IntAct, SPIKE; PMID 17412707, 29906447, 33961781, 11719186, 15231747, 17145710]; Nrde2 [ELM, HINT; PMID 30842217]; Nvl [ELM, HINT; PMID 31358741]; Pals2 [HINT, HPRD, SPIKE; PMID 11719186, 15231747]; Pbx2 [HPRD, SPIKE; PMID 14667819, 17145710]; Upf2 [HPRD, SPIKE; PMID 15231747]; Ywhag [HINT, IntAct, SPIKE; PMID 17353931, 36931259, 17145710]; Zcchc8 [ELM, HINT; PMID 31358741, 27905398, 29844170, 35688134, 35688157]